28087.13 (emmamglass/ProbioticsAndWomensHealth): C5-Branched dibasic acid metabolism
Organism: Legionella sainthelensi
5 reactions and 6 genes.
The model file names no subsystems; reactions are grouped by the subsystem or pathway that their identifiers have in BiGG, VMH, KEGG or MetaCyc, so a group may be only a fragment of its pathway.
Gene identifiers with a prefix, such as lsh:CAB17_06110, appear to be sequence matches in KEGG and can belong to other species.

reaction | equation | compartment | EC | gene rule | PMID
rxn30152_c: Itaconate--CoA ligase (ADP-forming) | Itaconate + ATP + CoA <=> Itaconyl-CoA + ADP + Phosphate | cytosol | 6.2.1.5 | lsh:CAB17_06110 or lsh:CAB17_06105 | -
rxn01734_c: Succinyl-CoA:citramalate CoA-transferase | Succinyl-CoA + Itaconate <=> Succinate + Itaconyl-CoA | cytosol | 2.8.3.20, 2.8.3.7 | lsh:CAB17_01560 or aei:AOY20_13440 | -
rxn02258_c: Succinyl-CoA:citramalate CoA-transferase | S-Citramalate + Succinyl-CoA <=> Succinate + L-Citramalyl-CoA | cytosol | 2.8.3.7 | aei:AOY20_13440 | -
rxn00177_c: (3S)-Citramalyl-Coa Pyruvate-Lyase (Acetyl-Coa-Forming) | L-Citramalyl-CoA <=> Pyruvate + Acetyl-CoA | cytosol | 4.1.3.24, 4.1.3.25 | lsh:CAB17_01565 | -
rxn01805_c: (3S)-Citramalyl-Coa Hydro-Lyase (Itaconyl-Coa-Forming) | L-Citramalyl-CoA <=> H2O + Itaconyl-CoA | cytosol | 4.2.1.56 | lsh:CAB17_01570 | -

Genes: lsh:CAB17_06110, lsh:CAB17_06105, lsh:CAB17_01565, lsh:CAB17_01560, aei:AOY20_13440, lsh:CAB17_01570